Bacterial chemotaxis - Oceanobacillus iheyensis
KEGG pathway oih02030
Organism: Oceanobacillus iheyensis (Prokaryotes > Bacteria > Bacilli > Oceanobacillus)
Projected from a reference pathway through KEGG orthologs, so not all of it need apply to this organism.
Class: Cellular Processes > Cell motility

Interactions and regulation (reference wiring, genes placed by orthology)
  OB2543 [cheA] activates cheY and cheB by phosphorylation.
  cheB activates and inhibits OB2102 [mcp] group (OB2102 [mcp], OB2729 [mcp], OB2987 [mcp], OB0534 [mcp], OB1125 [mcp]) by demethylation.
  OB2102 [mcp] group activates the complex of OB1579 [cheW]/OB2542 [cheW] + OB2543 [cheA].
  cheY acts indirectly on the complex of fliY + fliM + fliG.
  cheY dissociates from cheC.
  cheC binds cheD.
  cheD activates OB2102 [mcp] group.
  The complex of fliY + fliM + fliG acts indirectly on the complex of OB2545 [motA]/OB2225 [motA] + OB2544 [motB]/OB2224 [motB].
  cheR activates and inhibits OB2102 [mcp] group by methylation.
  fliY inhibits cheY by dephosphorylation.
  D-Ribose activates rbsB.

Genes
  OB2102: methyl-accepting chemotaxis protein [K03406]
  OB2729: methyl-accepting chemotaxis protein (divided with OB2729 and OB2730) [K03406]
  OB2987: methyl-accepting chemotaxis protein [K03406]
  OB0534: methyl-accepting chemotaxis protein [K03406]
  OB1125: methyl-accepting chemotaxis protein [K03406]
  rbsB (OB2572): ribose ABC transporter ribose-binding protein [K10439]
  OB2543: two-component sensor histidine kinase [K03407; EC 2.7.13.3]
  OB1579: chemotaxis protein (modulation of CheA activity in response to attractants) [K03408]
  OB2542: chemotaxis protein (modulation of CheA activity in response to attractants) [K03408]
  cheY (OB1569): two-component response regulator involved in modulation of flagellar [K03413]
  cheC (OB1580): inhibition of CheR-mediated methylation of MCPs [K03410]
  cheB (OB1578): methyl-accepting chemotaxis proteins (MCP)-glutamate methylesterase [K03412; EC 3.1.1.61, 3.5.1.44]
  cheD (OB1581): methylation of methyl-accepting chemotaxis protein [K03411; EC 3.5.1.44]
  cheR (OB1786): methyl-accepting chemotaxis proteins (MCP)methyltransferase [K00575; EC 2.1.1.80]
  fliG (OB1556): flagellar motor switch protein [K02410]
  fliM (OB1567): flagellar motor switch protein [K02416]
  fliY (OB1568): flagellar motor switch protein [K02417]
  OB2545: motility protein A (flagellar motor rotation) [K02556]
  OB2225: flagellar motor aparatus [K02556]
  OB2544: motility protein B (flagellar motor rotation) [K02557]
  OB2224: flagellar motor aparatus [K02557]
